Membrane bioenergetics in Thermocrispum agreste DSM 44070
Subsystem of EMBL GEMs Thermocrispum agreste DSM 44070, a genome-scale metabolic model of Thermocrispum agreste DSM 44070. It holds 3 reactions and 2 genes.
The model file names no subsystems; reactions are grouped by the subsystem or pathway that their identifiers have in BiGG, VMH, KEGG or MetaCyc, so a group may be only a fragment of its pathway.

1. FMN reductase  NADPH dependent (FMNRy)
   FMN + H+ + NADPH -> NADP+ + Flavin mononucleotide reduced  (cytosol)

2. NADH dehydrogenase  Menaquinone 7  no proton (NADH4)
   H+ + NADH + Menaquinone 7 -> NAD+ + Menaquinol 7  (cytosol)
   Genes: WP_028847606.1 or WP_051310056.1

3. Nitrate reductase (NTR3B)
   2 H+ [cytosol] + Nitrate [cytosol] + Menaquinol 7 [cytosol] -> H2O [cytosol] + Nitrite [cytosol] + 2 H+ [extracellular space] + Menaquinone 7 [cytosol]

Genes: WP_028847606.1, WP_051310056.1